# Terpenoid backbone biosynthesis - Mus musculus (house mouse)
KEGG pathway mmu00900
Organism: Mus musculus (house mouse) (Eukaryotes > Animals > Mammals > Rodents)
Class: Metabolism > Metabolism of terpenoids and polyketides

Terpenoids, also known as isoprenoids, are a large class of natural products consisting of isoprene (C5) units. There are two biosynthetic pathways, the mevalonate pathway and the non-mevalonate pathway or the MEP/DOXP pathway, for the terpenoid building blocks: isopentenyl diphosphate (IPP) and dimethylallyl diphosphate (DMAPP). The action of prenyltransferases then generates higher-order building blocks: geranyl diphosphate (GPP), farsenyl diphosphate (FPP), and geranylgeranyl diphosphate (GGPP), which are the precursors of monoterpenoids (C10), sesquiterpenoids (C15), and diterpenoids (C20), respectively. Condensation of these building blocks gives rise to the precursors of sterols (C30) and carotenoids (C40). The MEP/DOXP pathway is absent in higher animals and fungi, but in green plants the MEP/DOXP and mevalonate pathways co-exist in separate cellular compartments. The MEP/DOXP pathway, operating in the plastids, is responsible for the formation of essential oil monoterpenes and linalyl acetate, some sesquiterpenes, diterpenes, and carotenoids and phytol. The mevalonate pathway, operating in the cytosol, gives rise to triterpenes, sterols, and most sesquiterpenes.

## C5 isoprenoid biosynthesis, mevalonate pathway (module M00095, complete in this genome)
1. Acetyl-CoA <=> Acetoacetyl-CoA. 2 Acetyl-CoA <=> CoA + Acetoacetyl-CoA (R00238, EC 2.3.1.9). Catalysed by acetyl-CoA C-acetyltransferase: Acat1 (110446), Acat2 (110460), Acat3 (224530).
2. Acetoacetyl-CoA + Acetyl-CoA => (S)-3-Hydroxy-3-methylglutaryl-CoA. (S)-3-Hydroxy-3-methylglutaryl-CoA + CoA <=> Acetyl-CoA + H2O + Acetoacetyl-CoA (R01978, EC 2.3.3.10). Catalysed by hydroxymethylglutaryl-CoA synthase: Hmgcs2 (15360), Hmgcs1 (208715).
3. (S)-3-Hydroxy-3-methylglutaryl-CoA => (R)-Mevalonate. (R)-Mevalonate + CoA + 2 NADP+ <=> (S)-3-Hydroxy-3-methylglutaryl-CoA + 2 NADPH + 2 H+ (R02082, EC 1.1.1.34). Catalysed by hydroxymethylglutaryl-CoA reductase (NADPH): Hmgcr (15357).
4. (R)-Mevalonate => (R)-5-Phosphomevalonate. ATP + (R)-Mevalonate <=> ADP + (R)-5-Phosphomevalonate (R02245, EC 2.7.1.36). Catalysed by mevalonate kinase: Mvk (17855).
5. (R)-5-Phosphomevalonate => (R)-5-Diphosphomevalonate. ATP + (R)-5-Phosphomevalonate <=> ADP + (R)-5-Diphosphomevalonate (R03245, EC 2.7.4.2). Catalysed by phosphomevalonate kinase: Pmvk (68603).
6. (R)-5-Diphosphomevalonate => Isopentenyl diphosphate. ATP + (R)-5-Diphosphomevalonate <=> ADP + Orthophosphate + Isopentenyl diphosphate + CO2 (R01121, EC 4.1.1.33). Catalysed by diphosphomevalonate decarboxylase: Mvd (192156).
7. Isopentenyl diphosphate <=> Dimethylallyl diphosphate (R01123, EC 5.3.3.2). Catalysed by isopentenyl-diphosphate Delta-isomerase: Idi1 (319554), Idi2 (320581).

## C10-C20 isoprenoid biosynthesis, non-plant eukaryotes (module M00367, complete in this genome)
1. Dimethylallyl diphosphate + Isopentenyl diphosphate => Geranyl diphosphate. Dimethylallyl diphosphate + Isopentenyl diphosphate <=> Diphosphate + Geranyl diphosphate (R01658, EC 2.5.1.1). Catalysed by farnesyl diphosphate synthase: Fdps (110196); geranylgeranyl diphosphate synthase, type III: Ggps1 (14593).
2. Geranyl diphosphate + Isopentenyl diphosphate => trans,trans-Farnesyl diphosphate. Geranyl diphosphate + Isopentenyl diphosphate <=> Diphosphate + trans,trans-Farnesyl diphosphate (R02003, EC 2.5.1.10). Catalysed by farnesyl diphosphate synthase: Fdps; geranylgeranyl diphosphate synthase, type III: Ggps1.
3. trans,trans-Farnesyl diphosphate + Isopentenyl diphosphate => Geranylgeranyl diphosphate. trans,trans-Farnesyl diphosphate + Isopentenyl diphosphate <=> Diphosphate + Geranylgeranyl diphosphate (R02061, EC 2.5.1.29). Catalysed by geranylgeranyl diphosphate synthase, type III: Ggps1.

## Further reactions
* trans,trans-Farnesyl diphosphate => ditrans,polycis-Polyprenyl diphosphate. trans,trans-Farnesyl diphosphate + n Isopentenyl diphosphate <=> ditrans,polycis-Polyprenyl diphosphate + n Diphosphate (R05556, EC 2.5.1.87). Catalysed by ditrans,polycis-polyprenyl diphosphate synthase: Dhdds (67422); dehydrodolichyl diphosphate syntase complex subunit NUS1: Nus1 (52014).
* trans,trans-Farnesyl diphosphate => all-trans-Decaprenyl diphosphate. trans,trans-Farnesyl diphosphate + 7 Isopentenyl diphosphate <=> all-trans-Decaprenyl diphosphate + 7 Diphosphate (R09249, EC 2.5.1.91). Catalysed by decaprenyl-diphosphate synthase subunit 1: Pdss1 (56075); decaprenyl-diphosphate synthase subunit 2: Pdss2 (71365).
* trans,trans-Farnesyl diphosphate => S-Farnesyl protein. trans,trans-Farnesyl diphosphate + Protein-cysteine <=> S-Farnesyl protein + Diphosphate (R09844, EC 2.5.1.58). Catalysed by protein farnesyltransferase subunit beta: Fntb (110606); protein farnesyltransferase/geranylgeranyltransferase type-1 subunit alpha: Fnta (14272).
* S-Farnesyl protein => Protein C-terminal S-farnesyl-L-cysteine. S-Farnesyl protein + H2O <=> Protein C-terminal S-farnesyl-L-cysteine + Peptide (R09845, EC 3.4.24.84). Catalysed by STE24 endopeptidase: Zmpste24 (230709); intramembrane prenyl-peptidase: Rce1 (19671).
* Protein C-terminal S-farnesyl-L-cysteine => Protein C-terminal S-farnesyl-L-cysteine methyl ester. S-Adenosyl-L-methionine + Protein C-terminal S-farnesyl-L-cysteine <=> S-Adenosyl-L-homocysteine + Protein C-terminal S-farnesyl-L-cysteine methyl ester (R04496, EC 2.1.1.100). Catalysed by protein-S-isoprenylcysteine O-methyltransferase: Icmt (57295).
* Farnesylcysteine => 2-trans,6-trans-Farnesal. Farnesylcysteine + Oxygen + H2O <=> 2-trans,6-trans-Farnesal + L-Cysteine + Hydrogen peroxide (R09562, EC 1.8.3.5, 1.8.3.6). Catalysed by prenylcysteine oxidase / farnesylcysteine lyase: Pcyox1 (66881).

## Other genes on the map
* Pcyox1l (240334): prenylcysteine oxidase-like isoform 1 precursor

## Compounds on the reference map, across all species
Pyruvate; Acetyl-CoA; D-Glyceraldehyde 3-phosphate; Isopentenyl diphosphate; Dimethylallyl diphosphate; Acetoacetyl-CoA; Geranyl diphosphate; Geranylgeranyl diphosphate; (S)-3-Hydroxy-3-methylglutaryl-CoA; (R)-Mevalonate; trans,trans-Farnesyl diphosphate; (R)-5-Phosphomevalonate; (2E,6E)-Farnesol; (R)-5-Diphosphomevalonate; all-trans-Hexaprenyl diphosphate; cis-1,4-Polyisoprene; 2-trans,6-trans-Farnesal; all-trans-Nonaprenyl diphosphate; all-trans-Octaprenyl diphosphate; all-trans-Heptaprenyl diphosphate; all-trans-Pentaprenyl diphosphate; Protein C-terminal S-farnesyl-L-cysteine; di-trans,poly-cis-Undecaprenyl diphosphate; Protein C-terminal S-farnesyl-L-cysteine methyl ester; Phytyl diphosphate; ditrans,polycis-Polyprenyl diphosphate; Polyprenol; 2-C-Methyl-D-erythritol 4-phosphate; 4-(Cytidine 5'-diphospho)-2-C-methyl-D-erythritol; 2-Phospho-4-(cytidine 5'-diphospho)-2-C-methyl-D-erythritol; 1-Deoxy-D-xylulose 5-phosphate; 2-C-Methyl-D-erythritol 2,4-cyclodiphosphate; 1-Hydroxy-2-methyl-2-butenyl 4-diphosphate; Isoprene; 2-cis,6-trans-Farnesyl diphosphate; all-trans-Decaprenyl diphosphate; trans,octacis-Decaprenyl diphosphate; Farnesylcysteine; 2-cis,6-cis-Farnesyl diphosphate; tritrans,heptacis-Undecaprenyl diphosphate; trans,polycis-Polyprenyl diphosphate; S-Farnesyl protein; trans,trans-Farnesyl phosphate; Isopentenyl phosphate; (R)-Mevalonate 3-phosphate; (R)-Mevalonate 3,5-bisphosphate; trans-Anhydromevalonate 5-phosphate

## Modules complete in this genome
* C10-C20 isoprenoid biosynthesis, non-plant eukaryotes (M00367)
* C5 isoprenoid biosynthesis, mevalonate pathway (M00095)

## Related pathways
* Glycolysis / Gluconeogenesis; Steroid biosynthesis; Ubiquinone and other terpenoid-quinone biosynthesis; Cysteine and methionine metabolism; N-Glycan biosynthesis

## References
* Lange BM and Ghassemian M. Genome organization in Arabidopsis thaliana: a survey for genes involved in isoprenoid and chlorophyll metabolism. Plant Mol Biol 51:925-48 (2003) doi:10.1023/A:1023005504702
* Saiki R et al. Characterization of solanesyl and decaprenyl diphosphate synthases in mice and humans. FEBS J 272:5606-22 (2005) doi:10.1111/j.1742-4658.2005.04956.x
* Sato M et al. The yeast RER2 gene, identified by endoplasmic reticulum protein localization mutations, encodes cis-prenyltransferase, a key enzyme in dolichol synthesis. Mol Cell Biol 19:471-83 (1999) PMID:9858571
* Vannice JC et al. Identification in Haloferax volcanii of phosphomevalonate decarboxylase and isopentenyl phosphate kinase as catalysts of the terminal enzyme reactions in an  archaeal alternate mevalonate pathway. J Bacteriol 196:1055-63 (2014) doi:10.1128/JB.01230-13
